Organism: Terriglobus saanensis SP1PR4. Proteins placed by automatic annotation (unreviewed entries).

Sub-pathway: dimethylallyl diphosphate from (2E)-4-hydroxy-3-methylbutenyl diphosphate
Step 1 of 1: 4-hydroxy-3-methylbut-2-enyl diphosphate reductase (EC 1.17.7.4). Genes: ispH (AciPR4_1995, E8V786)
  isopentenyl diphosphate + 2 oxidized [2Fe-2S]-[ferredoxin] + H2O = (2E)-4-hydroxy-3-methylbut-2-enyl diphosphate + 2 reduced [2Fe-2S]-[ferredoxin] + 2 H(+) [RHEA:24488]
  dimethylallyl diphosphate + 2 oxidized [2Fe-2S]-[ferredoxin] + H2O = (2E)-4-hydroxy-3-methylbut-2-enyl diphosphate + 2 reduced [2Fe-2S]-[ferredoxin] + 2 H(+) [RHEA:24825]

Pathway: dimethylallyl diphosphate biosynthesis (isoprenoid biosynthesis) in Terriglobus saanensis SP1PR4.
